A KEGG organism pathway
Organism: Gavialis gangeticus (Gharial) (Eukaryotes > Animals > Reptiles > Crocodylia)
Derived from the reference map by orthology, which does not show that the pathway is active here.

## Interactions and regulation (reference wiring, genes placed by orthology)
  Key: -> activation, -| inhibition, => induced expression, =| repressed expression, --- binding, -+- dissociation, ..> indirect effect, -/- lost interaction, ... state change.
  GNAI1 group (GNAI1, GNAI3, GNB1, GNB3, GNB4, GNB5, GNG2, GNG4, GNG5, GNG10, GNG12, GNG13, GNGT2, 109291415 [GNG11]) -> PRKCE
  GNAI1 group -| ADCY1 group (ADCY1, ADCY2, ADCY5, ADCY7, ADCY8, ADCY9, ADCY10, 109295378 [ADCY10])
  ADCY1 group -> 3',5'-Cyclic AMP
  3',5'-Cyclic AMP -> PRKACB
  GNAQ group (GNAQ, GNB1, GNB3, GNB4, GNB5, GNG2, GNG4, GNG5, GNG10, GNG12, GNG13, GNGT2, 109291415 [GNG11]) -> PLCB1/PLCB4/PLCB2
  PLCB1/PLCB4/PLCB2 -> D-myo-Inositol 1,4,5-trisphosphate; Diacylglycerol
  Diacylglycerol -> PRKCE
  D-myo-Inositol 1,4,5-trisphosphate -> ITPR1/ITPR2/ITPR3; RYR2/RYR3
  RYR2/RYR3 -> Calcium cation
  Calcium cation -> CALML4 group (CALML4, CALML6, CALM2, CALM1, 109292272 [CALM])
  CALML4 group -> NOS1/NOS2
  NOS1/NOS2 -> Nitric oxide

## Genes
  ADCY1 (109291654): adenylate cyclase type 1 [K08041; EC 4.6.1.1]
  ADCY2 (109298362): adenylate cyclase type 2 [K08042; EC 4.6.1.1]
  ADCY5 (109301418): adenylate cyclase type 5 [K08045; EC 4.6.1.1]
  ADCY7 (109289593): adenylate cyclase type 7 isoform X1 [K08047; EC 4.6.1.1]
  ADCY8 (109305202): adenylate cyclase type 8 isoform X1 [K08048; EC 4.6.1.1]
  ADCY9 (109290787): adenylate cyclase type 9 [K08049; EC 4.6.1.1]
  ADCY10 (109287003): adenylate cyclase type 10 [K11265; EC 4.6.1.1]
  109295378: adenylate cyclase type 10-like [K11265; EC 4.6.1.1]
  PRKACB (109286784): cAMP-dependent protein kinase catalytic subunit beta isoform X1 [K04345; EC 2.7.11.11]
  APLN (109300317): apelin [K05225]
  APELA (109300874): apelin receptor early endogenous ligand [K25355]
  GNAI1 (109292178): guanine nucleotide-binding protein G(i) subunit alpha-1 isoform X1 [K04630]
  GNAI3 (109295174): guanine nucleotide-binding protein G(k) subunit alpha [K04630]
  GNB1 (109293653): guanine nucleotide-binding protein G(I)/G(S)/G(T) subunit beta-1 [K04536]
  GNB3 (109304605): guanine nucleotide-binding protein G(I)/G(S)/G(T) subunit beta-3 [K07825]
  GNB4 (109288008): guanine nucleotide-binding protein subunit beta-4 [K04538]
  GNB5 (109288614): guanine nucleotide-binding protein subunit beta-5 [K04539]
  GNG2 (109298317): guanine nucleotide-binding protein G(I)/G(S)/G(O) subunit gamma-2 [K07826]
  GNG4 (109304726): guanine nucleotide-binding protein G(I)/G(S)/G(O) subunit gamma-4 [K04541]
  GNG5 (109305328): guanine nucleotide-binding protein G(I)/G(S)/G(O) subunit gamma-5 [K04542]
  GNG10 (109297354): guanine nucleotide-binding protein G(I)/G(S)/G(O) subunit gamma-10 [K04545]
  109291415: guanine nucleotide-binding protein G(I)/G(S)/G(O) subunit gamma-11 [K04546]
  GNG12 (109305421): guanine nucleotide-binding protein G(I)/G(S)/G(O) subunit gamma-12 [K04347]
  GNG13 (109294383): guanine nucleotide-binding protein G(I)/G(S)/G(O) subunit gamma-13 [K04547]
  GNGT2 (109302124): guanine nucleotide-binding protein G(I)/G(S)/G(O) subunit gamma-T2 [K04549]
  GNAQ (109297574): guanine nucleotide-binding protein G(q) subunit alpha [K04634]
  PLCB1 (109296708): 1-phosphatidylinositol 4,5-bisphosphate phosphodiesterase beta-1 isoform X1 [K05858; EC 3.1.4.11]
  PLCB4 (109296711): 1-phosphatidylinositol 4,5-bisphosphate phosphodiesterase beta-4 isoform X1 [K05858; EC 3.1.4.11]
  PLCB2 (109298736): 1-phosphatidylinositol 4,5-bisphosphate phosphodiesterase beta-2 [K05858; EC 3.1.4.11]
  ITPR1 (109288949): inositol 1,4,5-trisphosphate receptor type 1 isoform X1 [K04958]
  ITPR2 (109296316): inositol 1,4,5-trisphosphate receptor type 2 isoform X1 [K04959]
  ITPR3 (109295368): inositol 1,4,5-trisphosphate receptor type 3 isoform X1 [K04960]
  RYR2 (109304240): ryanodine receptor 2 [K04962]
  RYR3 (109298719): ryanodine receptor 3 [K04963]
  CALML4 (109288417): calmodulin-like protein 4 isoform X1 [K02183]
  109292272: calmodulin, striated muscle-like [K02183]
  CALML6 (109293892): calmodulin-like protein 6 isoform X1 [K02183]
  CALM2 (109296759): calmodulin [K02183]
  CALM1 (109298531): calmodulin [K02183]
  NOS1 (109290264): nitric oxide synthase, brain isoform X1 [K13240; EC 1.14.13.39]
  NOS2 (109293229): nitric oxide synthase, inducible [K13241; EC 1.14.13.39]
  PRKCE (109296774): protein kinase [K18050; EC 2.7.11.13]

This pathway is Apelin signaling pathway - Gavialis gangeticus (Gharial).
KEGG pathway ggn04371
Class: Environmental Information Processing > Signal transduction
